ARF4: predicted functional interactions
Reactome functional interaction network. Organism: Homo sapiens.

- ARF4 has a predicted functional interaction (classifier score) with AP1B1 (0.92), AP1G1 (0.91), AP2B1 (0.92), AP3D1 (0.95), AP3S1 (0.89), AP3S2 (0.89), ARF1 (0.97), ARF3 (0.96), ARF5 (0.98), ARF6 (0.92), ARFIP1 (0.92), ARFRP1 (0.93), ARHGAP22 (0.88), ARL4D (0.88), LMAN2 (0.93), PCBP1 (0.89), STX5 (0.90), TRIP11 (0.89), TUBA1A (0.93), WWOX (0.89).